# Carbohydrate metabolism > nucleotide sugar biosynthesis > UDP-D-galacturonic acid biosynthesis > salvage biosynthesis > galacturonokinase

Organism: Arabidopsis thaliana
Source: MapMan bin assignment (PLAZA 5.0)

Genes assigned to this bin (1):
- GalAK (galacturonic acid kinase)

Identifier: 3.13.4.2.1
Parent bin: Carbohydrate metabolism > nucleotide sugar biosynthesis > UDP-D-galacturonic acid biosynthesis > salvage biosynthesis
